Cytoskeleton in muscle cells - Methanolobus zinderi
KEGG pathway mzi04820
Organism: Methanolobus zinderi (Prokaryotes > Archaea > Methanobacteriota > Methanolobus)
Derived from the reference map by orthology, which does not show that the pathway is active here.
Only part of this genome's gene assignments is listed here.
Class: Cellular Processes > Cell motility

[Genes]
* HWN40_04795: cation-transporting P-type ATPase [K01539; EC 7.2.2.13]
* eno (HWN40_02270): phosphopyruvate hydratase [K01689; EC 4.2.1.11]
